L-tryptophan degradation via pyruvate pathway in Longibacter salinarum

Class: Amino-acid degradation. Proteins placed by automatic annotation (unreviewed entries).

Sub-pathway: indole and pyruvate from L-tryptophan
Step 1 of 1: tryptophanase (EC 4.1.99.1). Genes: tnaA (CRI94_13185, A0A2A8CWH3)
  L-tryptophan + H2O = indole + pyruvate + NH4(+) [RHEA:19553]
